Threonine biosynthesis from homoserine

Organism: Fraxinus excelsior (European ash)
Source: Plant Reactome R-FEX-1119262; GO: L-threonine biosynthetic process (GO:0009088)

Inferred computationally, by protein orthology, from the curated rice pathway; names of forms and residue numbers follow that pathway's proteins.

Parent pathway: Amino acid biosynthesis

Steps in order:

Step 1. homoserine kinase
homoserine + ATP -> O-phospho-L-homoserine + ADP
Location: plastid stroma
Enzyme or catalyst: FRAEX38873_v2_000097350 [cytosol], homoserine kinase activity (EC 2.7.1.39)
Where:
  homoserine = L-homoserine
Follows, from another pathway: homoserine dehydrogenase (in Homoserine biosynthesis)
Followed by: step 2

Step 2. threonine synthase
O-phospho-L-homoserine + H2O -> Pi + L-Thr
Location: cytosol
Enzyme or catalyst: Homologues of threonine synthase (LOC_OS01G49890.1), threonine synthase activity (EC 4.2.3.1)
Where:
  L-Thr = L-threonine zwitterion
  Homologues of threonine synthase (LOC_OS01G49890.1) = any of FRAEX38873_v2_000326710, FRAEX38873_v2_000243760, FRAEX38873_v2_000259250

Members (4): FRAEX38873_v2_000097350, FRAEX38873_v2_000243760, FRAEX38873_v2_000259250, FRAEX38873_v2_000326710